Organism: Musa acuminata
Source: MapMan bin assignment (PLAZA 5.0)

Sensing and signalling (28):
Ma01_g05920, Ma01_g15900, Ma01_g23150, Ma02_g09620, Ma02_g22370, Ma02_g23640, Ma03_g05940, Ma04_g13780, Ma04_g17020, Ma05_g23910, Ma06_g07990, Ma06_g10010, Ma06_g13150, Ma06_g14580, Ma06_g17610, Ma06_g21890, Ma08_g07710, Ma08_g09130, Ma08_g31390, Ma08_g31960, Ma09_g01380, Ma09_g02320, Ma09_g13920, Ma09_g20690, Ma09_g21890,
Ma10_g16450, Ma11_g08910, Ma11_g18500

MapMan bin: External stimuli response > gravity
Identifier: 26.3
Parent bin: External stimuli response
Child terms with annotated genes: External stimuli response > gravity > sensing and signalling (28)
